Pathway: Glycosphingolipid biosynthesis - lacto and neolacto series - Capsella rubella (pink shepherd's-purse)
KEGG pathway crb00601
Organism: Capsella rubella (pink shepherd's-purse) (Eukaryotes > Plants > Eudicots > Mustard family)
Genes are placed on KEGG's reference pathway by orthology. The organism may not use every step.
Class: Metabolism > Glycan biosynthesis and metabolism

## Reactions
- Paragloboside => IV4Gala-nLc4-Cer. UDP-D-galactose + Paragloboside <=> UDP + IV4Gala-nLc4-Cer (R11375, EC 2.4.1.228). Catalysed by lactosylceramide 4-alpha-galactosyltransferase: 17883816, 17887713, 17888432, 17892042, 17892158, 17895616.

## Compounds on the reference map, across all species
Lc3Cer; Lc4Cer; (Gal)3 (Glc)1 (GlcNAc)1 (Cer)1; Type IB glycolipid; BLeb glycolipid; Type IA glycolipid; ALeb glycolipid; IV2Fuc-Lc4Cer; IV2Fuc,III4Fuc-Lc4Cer; Fuc-Lc4Cer; 3'-isoLM1; Fuc-3'-isoLM1; Paragloboside; IV3Gala-nLc4-Cer; Type II B antigen; Type II A antigen; IV2Fuc-nLc4Cer; III3,IV2Fuc-nLc4Cer; Gal-TypeIIA glycolipid; Type IIIH glycolipid; Type IIIA glycolipid; III3Fuc-nLc4Cer; Sialyl-6-paragloboside; Sialyl-3-paragloboside; IV3NeuAc,III3Fuc-nLc4Cer; 3',8'-LD1; nLc5Cer; nLc6Cer; nLc7Cer; nLc8Cer; VI2Fuc-nLc6; (Gal)3 (GalNAc)1 (Glc)1 (GlcNAc)2 (LFuc)1 (Cer)1; (Gal)4 (GalNAc)1 (Glc)1 (GlcNAc)2 (LFuc)1 (Cer)1; (Gal)4 (GalNAc)1 (Glc)1 (GlcNAc)2 (LFuc)2 (Cer)1; Type IIIAb; III3Fuc-nLc6Cer; (Gal)3 (Glc)1 (GlcNAc)3 (Cer)1; iso-nLc8Cer; (Gal)4 (Glc)1 (GlcNAc)3 (LFuc)2 (Cer)1; (Gal)6 (Glc)1 (GlcNAc)3 (LFuc)2 (Cer)1; (Gal)3 (Glc)1 (GlcNAc)2 (LFuc)2 (Cer)1; Trifucosyl Lewis y; (Gal)4 (Glc)1 (GlcNAc)2 (LFuc)1 (Cer)1; (Gal)4 (Glc)1 (GlcNAc)3 (LFuc)1 (Cer)1; (Gal)4 (Glc)1 (GlcNAc)3 (LFuc)2 (Cer)1; (Gal)4 (Glc)1 (GlcNAc)3 (LFuc)3 (Cer)1; VI6NeuAc-nLc6Cer; VI3NeuAc-nLc6Cer; V3Fuc-nLc6Cer; V3Fuc,III3Fuc-nLc6Cer; (Gal)3 (Glc)1 (GlcNAc)2 (LFuc)1 (Neu5Ac)1 (Cer)1; Lactosylceramide; IV4Gala-nLc4-Cer; III3,IV2Fuca,IV3GalNAca-nLc4-Cer; IV4GalNAcb-SPG ganglioside; PX2; III3,IV2Fuca,IV3Gala-nLc4-Cer

## Related pathways
- Sphingolipid metabolism
